Protein glycosylation in Mycolicibacterium peregrinum

Class: Protein modification. Proteins placed by automatic annotation (unreviewed entries).

Other members. Genes: EJD98_26905 (A0A1X2AU35)
